Pyrimidine synthesis in Brevibacterium linens BL2
Subsystem of AGORA2 Brevibacterium linens BL2, a genome-scale metabolic model of Brevibacterium linens BL2, version 2.01. It holds 24 reactions and 14 genes.

reaction | equation | compartment | EC | gene rule | PMID
CBPS: Carbamoyl-Phosphate Synthase (Glutamine-Hydrolysing) | 2 ATP + L-glutamine + H2O + Bicarbonate -> 2 ADP + Carbamoyl phosphate + L-glutamate + 2 H+ + phosphate | cytosol | 6.3.5.5 | 321955.4.139_1.peg or 321955.4.140_4.peg | -
ASPCT: aspartate carbamoyltransferase | L-aspartate + Carbamoyl phosphate -> N-Carbamoyl-L-aspartate + H+ + phosphate | cytosol | 2.1.3.2 | 321955.4.143_5.peg | -
DHORTS: Dihydroorotase | (S)-dihydroorotate + H2O <-> N-Carbamoyl-L-aspartate + H+ | cytosol | 3.5.2.3 | 321955.4.142_6.peg | -
CTPS2: CTP Synthase (Glutamine) | ATP + L-glutamine + H2O + UTP -> ADP + CTP + L-glutamate + 2 H+ + phosphate | cytosol | 6.3.4.2 | 321955.4.1565_19.peg | -
DHORD2: dihydoorotic acid dehydrogenase (quinone8) | (S)-dihydroorotate + Ubiquinone-8 -> Orotate + Ubiquinol-8 | cytosol | 1.3.5.2 | 321955.4.3131_7.peg | -
OROTPT: Orotidine-5-phosphate pyrophosphate phosphoribosyltransferase | Orotate + 5-Phospho-alpha-D-ribose 1-diphosphate -> Orotidine 5-phosphate + Diphosphate | cytosol | 2.4.2.10 | 321955.4.526_13.peg | -
OMPDC: Orotidine-5-Phosphate Decarboxylase | H+ + Orotidine 5-phosphate -> CO2 + UMP | cytosol | 4.1.1.23 | 321955.4.138_14.peg | -
DHORD5: dihydroorotic acid (menaquinone-8) | (S)-dihydroorotate + Menaquinone 8 -> Menaquinol 8 + Orotate | cytosol | 1.3.5.2 | 321955.4.3131_7.peg | -
TMDK2: thymidine kinase GTPThymidine | GTP + Thymidine -> dTMP + GDP + H+ | cytosol | 2.7.1.21 | - | -
URIK1: Uridine Kinase (ATP:Uridine) | ATP + Uridine -> ADP + H+ + UMP | cytosol | 2.7.1.213, 2.7.1.48 | g.878.peg.1757 or g.878.peg.1452 | -
URIK10: cytidine kinase (dCTP:Cytidine) | Cytidine + dCTP -> CMP + dCDP + H+ | cytosol | 2.7.1.48 | g.878.peg.1757 | -
URIK11: cytidine kinase (dUTP:Cytidine) | Cytidine + dUTP -> CMP + dUDP + H+ | cytosol | 2.7.1.48 | g.878.peg.1757 | -
URIK12: cytidine kinase (dATP:Cytidine) | Cytidine + dATP -> CMP + dADP + H+ | cytosol | 2.7.1.48 | g.878.peg.1757 | -
URIK13: cytidine kinase (dGTP:Cytidine) | Cytidine + dGTP -> CMP + dGDP + H+ | cytosol | 2.7.1.48 | g.878.peg.1757 | -
URIK14: cytidine kinase (dTTP:Cytidine) | Cytidine + dTTP -> CMP + dTDP + H+ | cytosol | 2.7.1.48 | g.878.peg.1757 | -
URIK2: uridine kinase (GTP:Uridine) | GTP + Uridine -> GDP + H+ + UMP | cytosol | 2.7.1.48 | g.878.peg.1757 or g.878.peg.1452 | -
URIK3: uridine kinase (ITP:Uridine) | ITP(3-) + Uridine -> H+ + IDP(3-) + UMP | cytosol | 2.7.1.48 | g.878.peg.1757 or g.878.peg.1452 | -
URIK4: uridine kinase (UTP:Uridine) | Uridine + UTP -> H+ + UDP + UMP | cytosol | 2.7.1.48 | g.878.peg.1757 | -
URIK5: uridine kinase (dCTP:Uridine) | dCTP + Uridine -> dCDP + H+ + UMP | cytosol | 2.7.1.48 | g.878.peg.1757 | -
URIK6: uridine kinase (dUTP:Uridine) | dUTP + Uridine -> dUDP + H+ + UMP | cytosol | 2.7.1.48 | g.878.peg.1757 | -
URIK7: uridine kinase (dATP:Uridine) | dATP + Uridine -> dADP + H+ + UMP | cytosol | 2.7.1.48 | g.878.peg.1757 | -
URIK8: uridine kinase (dGTP:Uridine) | dGTP + Uridine -> dGDP + H+ + UMP | cytosol | 2.7.1.48 | g.878.peg.1757 | -
URIK9: uridine kinase (dTTP:Uridine) | dTTP + Uridine -> dTDP + H+ + UMP | cytosol | 2.7.1.48 | g.878.peg.1757 | -
YUMPS: yUMP synthetase | alpha-D-Ribose 5-phosphate + uracil <-> H2O + Pseudouridine 5-phosphate | cytosol | 4.2.1.70 | (g.878.peg.265 and g.878.peg.1611) or unknown genes and g.878.peg.2830 and g.878.peg.540) | -

Genes: 321955.4.143_5.peg, 321955.4.139_1.peg, 321955.4.140_4.peg, 321955.4.1565_19.peg, 321955.4.3131_7.peg, 321955.4.142_6.peg, 321955.4.138_14.peg, 321955.4.526_13.peg, g.878.peg.1757, g.878.peg.1452, g.878.peg.265, g.878.peg.1611, g.878.peg.2830, g.878.peg.540